# Naphthalene degradation - Burkholderia seminalis
KEGG pathway bsem00626
Organism: Burkholderia seminalis (Prokaryotes > Bacteria > Betaproteobacteria > Burkholderia)
Projected from a reference pathway through KEGG orthologs, so not all of it need apply to this organism.
Class: Metabolism > Xenobiotics biodegradation and metabolism

Reactions:
* 1-Hydroxymethylnaphthalene => 1-Naphthaldehyde. 1-Hydroxymethylnaphthalene + NAD+ <=> 1-Naphthaldehyde + NADH + H+ (R06917, EC 1.1.1.1). Catalysed by S-(hydroxymethyl)glutathione dehydrogenase / alcohol dehydrogenase: WJ12_13050; alcohol dehydrogenase, propanol-preferring: WJ12_16155, WJ12_27885.
* (2-Naphthyl)methanol => 2-Naphthaldehyde. (2-Naphthyl)methanol + NAD+ <=> 2-Naphthaldehyde + NADH + H+ (R06927, EC 1.1.1.1). Catalysed by S-(hydroxymethyl)glutathione dehydrogenase / alcohol dehydrogenase: WJ12_13050; alcohol dehydrogenase, propanol-preferring: WJ12_16155, WJ12_27885.
